# Steroid degradation - Frateuria edaphi
KEGG pathway fed00984
Organism: Frateuria edaphi (Prokaryotes > Bacteria > other Gammaproteobacteria > Frateuria)
Derived from the reference map by orthology, which does not show that the pathway is active here.
Class: Metabolism > Xenobiotics biodegradation and metabolism

## Reactions
  3-[(3aS,4S,5R,7aS)-5-Hydroxy-7a-methyl-1-oxooctahydro-1H-inden-4-yl]-3-oxopropanoyl-CoA => Acetyl-CoA + (3aS,4S,5R,7aS)-5-Hydroxy-7a-methyl-1-oxooctahydro-1H-indene-4-carboxyl-CoA. 3-[(3aS,4S,5R,7aS)-5-Hydroxy-7a-methyl-1-oxooctahydro-1H-inden-4-yl]-3-oxopropanoyl-CoA + CoA <=> (3aS,4S,5R,7aS)-5-Hydroxy-7a-methyl-1-oxooctahydro-1H-indene-4-carboxyl-CoA + Acetyl-CoA (R13479, EC 2.3.1.16). Catalysed by acetyl-CoA acyltransferase: LQ772_08700.
  9-Carboxy-6-methyl-3,7-dioxononanoyl-CoA => Acetyl-CoA + 7-Carboxy-4-methyl-5-oxoheptanoyl-CoA. 9-Carboxy-6-methyl-3,7-dioxononanoyl-CoA + CoA <=> 7-Carboxy-4-methyl-5-oxoheptanoyl-CoA + Acetyl-CoA (R13483, EC 2.3.1.16). Catalysed by acetyl-CoA acyltransferase: LQ772_08700.
  3,24-Dioxocholest-4-en-26-oyl-CoA => Propanoyl-CoA + 3-Oxochol-4-en-24-oyl-CoA. 3,24-Dioxocholest-4-en-26-oyl-CoA + CoA <=> 3-Oxochol-4-en-24-oyl-CoA + Propanoyl-CoA (R13467, EC 2.3.1.16). Catalysed by acetyl-CoA acyltransferase: LQ772_08700.
  3,22-Dioxochol-4-en-24-oyl-CoA => Acetyl-CoA + 3-Oxopregnene-20-carboxyl-CoA. 3,22-Dioxochol-4-en-24-oyl-CoA + CoA <=> 3-Oxopregnene-20-carboxyl-CoA + Acetyl-CoA (R13471, EC 2.3.1.16). Catalysed by acetyl-CoA acyltransferase: LQ772_08700.
